MapMan bin: Nutrient uptake > metal homeostasis > iron > chelation-based strategy uptake
Species: Triticum turgidum
Database: MapMan bin assignment (PLAZA 5.0)
Identifier: 25.4.2.2
Parent bin: Nutrient uptake > metal homeostasis > iron
Child terms with annotated genes: Nutrient uptake > metal homeostasis > iron > chelation-based strategy uptake > phytosiderophore biosynthesis (35); Nutrient uptake > metal homeostasis > iron > chelation-based strategy uptake > ferric cation-chelator transporter (YSL) (41)

Nutrient uptake > metal homeostasis > iron > chelation-based strategy uptake > phytosiderophore biosynthesis (35):
TRITD1Av1G179020, TRITD1Bv1G165150, TRITD1Bv1G165190, TRITD2Av1G010910, TRITD2Av1G024300, TRITD2Bv1G010770, TRITD2Bv1G014030, TRITD2Bv1G031580, TRITD3Av1G259680, TRITD3Bv1G018790, TRITD3Bv1G244970, TRITD3Bv1G245440, TRITD4Av1G062150, TRITD4Bv1G115850, TRITD4Bv1G140090, TRITD5Av1G256430, TRITD5Av1G256480, TRITD6Av1G006500, TRITD6Av1G010570, TRITD6Av1G025140, TRITD6Av1G065360, TRITD6Av1G065420, TRITD6Av1G218680, TRITD6Av1G221210, TRITD6Bv1G008990,
TRITD6Bv1G009170, TRITD6Bv1G009200, TRITD6Bv1G070030, TRITD6Bv1G070630, TRITD6Bv1G217480, TRITD6Bv1G221910, TRITD7Av1G005410, TRITD7Av1G009450, TRITD7Av1G050770, TRITD7Bv1G025220

Nutrient uptake > metal homeostasis > iron > chelation-based strategy uptake > ferric cation-chelator transporter (YSL) (41):
TRITD2Bv1G186130, TRITD6Av1G154580, TRITD1Av1G220840, TRITD2Av1G230310, TRITD6Bv1G012840, TRITD2Bv1G025770, TRITD2Bv1G141620, TRITD6Av1G140170, TRITD6Av1G008300, TRITD3Bv1G197360, TRITD2Av1G170490, TRITD2Av1G248660, TRITD6Bv1G140530, TRITD2Av1G286090, TRITD2Av1G223770, TRITD2Av1G170470, TRITD2Bv1G192790, TRITD2Bv1G192100, TRITD2Bv1G186140, TRITD2Bv1G025740, TRITD2Av1G223570, TRITD3Av1G214090, TRITD6Bv1G140520, TRITD1Bv1G081600, TRITD1Av1G066930,
TRITD5Av1G222150, TRITD2Bv1G186100, TRITD2Av1G265960, TRITD3Av1G069820, TRITD2Bv1G192070, TRITD2Bv1G210950, TRITD6Av1G008360, TRITD7Av1G226870, TRITD2Av1G230510, TRITD2Av1G230340, TRITD1Bv1G218420, TRITD6Av1G154680, TRITD2Bv1G185740, TRITD3Bv1G074740, TRITD2Bv1G254390, TRITD5Av1G250190
